MapMan bin: RNA processing > mRNA modification > Cleavage and Polyadenylation Specificity Factor (CPSF) complex > nuclease component *(CPSF73-II)
Species: Solanum tuberosum
Database: MapMan bin assignment (Mercator4 v7, UniTato)
Identifier: 15.4.3.4
Parent bin: RNA processing > mRNA modification > Cleavage and Polyadenylation Specificity Factor (CPSF) complex

Genes assigned to this bin (1):
- Soltu.DM.04G003400
